One subsystem of EMBL GEMs Desulfovibrio litoralis DSM 11393, a genome-scale metabolic model of Desulfovibrio litoralis DSM 11393: 30 reactions and 38 genes.
The model file names no subsystems; reactions are grouped by the subsystem or pathway that their identifiers have in BiGG, VMH, KEGG or MetaCyc, so a group may be only a fragment of its pathway.

1. 4 aminobenzoate extracellular to cytosol
   4-Aminobenzoate [extracellular space] <=> 4-Aminobenzoate [cytosol]

2. Adenosine transport in via proton symport
   Adenosine [extracellular space] + H+ [extracellular space] => Adenosine [cytosol] + H+ [cytosol]

3. L-alanine transport via ABC system
   ATP [cytosol] + H2O [cytosol] + L-Alanine [extracellular space] => ADP [cytosol] + L-Alanine [cytosol] + H+ [cytosol] + Phosphate [cytosol]
   Genes: (WP_072697280.1 and WP_072698033.1 and WP_072698034.1 and WP_072698039.1 and WP_084650598.1) or (WP_072697639.1 and WP_072697640.1 and WP_072697641.1 and WP_072697642.1 and WP_072697659.1)

4. Calcium efflux  via ABC system, EC 3.6.3, 3.6.3.8
   ATP [cytosol] + Calcium [cytosol] + H2O [cytosol] => ADP [cytosol] + H+ [cytosol] + Phosphate [cytosol] + Calcium [extracellular space]
   Genes: WP_072697242.1

5. Cadminum transport out via antiport
   Cadmium [cytosol] + H+ [extracellular space] + Potassium [extracellular space] => H+ [cytosol] + Potassium [cytosol] + Cadmium [extracellular space]

6. Citrate transport in via Ni complex
   Citrate [extracellular space] + H+ [extracellular space] + Nickel [extracellular space] => Citrate [cytosol] + H+ [cytosol] + Nickel [cytosol]

7. Cytosine transport in via proton symport
   Cytosine [extracellular space] + H+ [extracellular space] => Cytosine [cytosol] + H+ [cytosol]

8. Copper export via ATPase, EC 3.6.3.4
   ATP [cytosol] + Cu2+ [cytosol] + H2O [cytosol] => ADP [cytosol] + H+ [cytosol] + Phosphate [cytosol] + Cu2+ [extracellular space]
   Genes: WP_072696381.1 or WP_084650531.1

9. D-alanine transport via proton symport
   D-Alanine [extracellular space] + H+ [extracellular space] <=> D-Alanine [cytosol] + H+ [cytosol]
   Genes: WP_072697105.1

10. Dodecanoate transport via proton symport
   Dodecanoate (n-C12:0) [periplasm] + H+ [periplasm] => Dodecanoate (n-C12:0) [cytosol] + H+ [cytosol]

11. Iron (II) transport via ABC system
   ATP [cytosol] + H2O [cytosol] + Fe2+ [extracellular space] => ADP [cytosol] + Fe2+ [cytosol] + H+ [cytosol] + Phosphate [cytosol]
   Genes: WP_072695325.1 or (WP_072695325.1 and WP_072695341.1)

12. D-gluconate transport via proton symport, reversible
   D-Gluconate [extracellular space] + H+ [extracellular space] <=> D-Gluconate [cytosol] + H+ [cytosol]
   Genes: WP_072697926.1

13. L-glutamine transport via ABC system, EC 3.6.3.21
   ATP [cytosol] + H2O [cytosol] + L-Glutamine [extracellular space] => ADP [cytosol] + L-Glutamine [cytosol] + H+ [cytosol] + Phosphate [cytosol]
   Genes: (WP_072696334.1 and WP_072697467.1 and WP_072697753.1) or (WP_072697466.1 and WP_072697467.1 and WP_072697468.1)

14. L-glutamate transport via ABC system, EC 3.6.3.21
   ATP [cytosol] + H2O [cytosol] + L-Glutamate [extracellular space] => ADP [cytosol] + L-Glutamate [cytosol] + H+ [cytosol] + Phosphate [cytosol]
   Genes: WP_072697467.1 and WP_072697755.1

15. Indoleacetaldehyde transport  extracellular
   Indole 3 acetaldehyde [cytosol] <=> Indole 3 acetaldehyde [extracellular space]

16. L-isoleucine transport via ABC system
   ATP [cytosol] + H2O [cytosol] + L-Isoleucine [extracellular space] => ADP [cytosol] + H+ [cytosol] + L-Isoleucine [cytosol] + Phosphate [cytosol]
   Genes: (WP_072697280.1 and WP_072698033.1 and WP_072698034.1 and WP_072698039.1 and WP_084650598.1) or (WP_072697639.1 and WP_072697640.1 and WP_072697641.1 and WP_072697642.1 and WP_072697659.1)

17. L-leucine transport via ABC system
   ATP [cytosol] + H2O [cytosol] + L-Leucine [extracellular space] => ADP [cytosol] + H+ [cytosol] + L-Leucine [cytosol] + Phosphate [cytosol]
   Genes: (WP_072697280.1 and WP_072698033.1 and WP_072698034.1 and WP_072698039.1 and WP_084650598.1) or (WP_072697639.1 and WP_072697640.1 and WP_072697641.1 and WP_072697642.1 and WP_072697659.1)

18. Maltose transport via ABC system, EC 3.6.3.19
   ATP [cytosol] + H2O [cytosol] + Maltose [extracellular space] => ADP [cytosol] + H+ [cytosol] + Maltose [cytosol] + Phosphate [cytosol]

19. MAN1P transport inout via proton symport
   H+ [extracellular space] + D-Mannose 1-phosphate [extracellular space] <=> H+ [cytosol] + D-Mannose 1-phosphate [cytosol]

20. Magnesium transport in/out via permease (no H+)
   Magnesium [extracellular space] => Magnesium [cytosol]
   Genes: WP_072695785.1

21. Manganese transport via ABC system, EC 3.6.3.35
   ATP [cytosol] + H2O [cytosol] + Mn2+ [extracellular space] => ADP [cytosol] + H+ [cytosol] + Mn2+ [cytosol] + Phosphate [cytosol]
   Genes: WP_072697722.1 and WP_072697845.1 and WP_084650539.1

22. O-antigen unit (O5) translocase
   H+ [periplasm] + Undecaprenyl diphosphate galactose-rhamnose-mannose-abequose-acetyl [cytosol] => H+ [cytosol] + Undecaprenyl diphosphate galactose-rhamnose-mannose-abequose-acetyl [periplasm]

23. O-antigen unit (O5) translocase
   Undecaprenyl diphosphate galactose-rhamnose-mannose-abequose-acetyl [periplasm] => Undecaprenyl diphosphate galactose-rhamnose-mannose-abequose-acetyl [extracellular space]

24. Pdima translocase
   Phthiocerol dimycocerosate A (Mtb) [cytosol] => Phthiocerol dimycocerosate A (Mtb) [extracellular space]

25. Phosphate transport via ABC system, EC 3.6.3.27
   ATP [cytosol] + H2O [cytosol] + Phosphate [extracellular space] => ADP [cytosol] + H+ [cytosol] + 2 Phosphate [cytosol]
   Genes: WP_072696783.1 or (WP_072696783.1 and WP_072696786.1 and WP_072696787.1 and WP_072696788.1)

26. Ferredoxin:NAD oxidoreductase ( 2 protons traslocation)
   3 H+ [cytosol] + Nicotinamide adenine dinucleotide [cytosol] + Ferredoxin (reduced form 4:2) [cytosol] => Nicotinamide adenine dinucleotide - reduced [cytosol] + 2 H+ [extracellular space] + Ferredoxin (oxidized form 4:2) [cytosol]
   Genes: WP_072696529.1 and WP_072696530.1 and WP_072696531.1 and WP_072696532.1 and WP_072696533.1 and WP_072696534.1

27. Sulfate transport in via proton symport
   H+ [extracellular space] + Sulfate [extracellular space] => H+ [cytosol] + Sulfate [cytosol]
   Genes: WP_084650556.1

28. Tetradecanoate transport via proton symport
   H+ [periplasm] + Tetradecanoate (n-C14:0) [periplasm] => H+ [cytosol] + Tetradecanoate (n-C14:0) [cytosol]

29. L-valine transport via ABC system
   ATP [cytosol] + H2O [cytosol] + L-Valine [extracellular space] => ADP [cytosol] + H+ [cytosol] + Phosphate [cytosol] + L-Valine [cytosol]
   Genes: (WP_072697280.1 and WP_072698033.1 and WP_072698034.1 and WP_072698039.1 and WP_084650598.1) or (WP_072697639.1 and WP_072697640.1 and WP_072697641.1 and WP_072697642.1 and WP_072697659.1)

30. Zinc transport via ABC system, EC 3.6.3.5
   ATP [cytosol] + H2O [cytosol] + Zinc [extracellular space] => ADP [cytosol] + H+ [cytosol] + Phosphate [cytosol] + Zinc [cytosol]
   Genes: WP_072697722.1 and WP_072697845.1 and WP_084650539.1

Subsystem: Transport